Pathway: Glycine, serine and threonine metabolism - Croceimicrobium hydrocarbonivorans
KEGG pathway chyd00260
Organism: Croceimicrobium hydrocarbonivorans (Prokaryotes > Bacteria > Bacteroidota > Croceimicrobium)
Genes are placed on KEGG's reference pathway by orthology. The organism may not use every step.
Class: Metabolism > Amino acid metabolism

Glycine cleavage system (module M00621, complete in this genome)
1. Glycine + Lipoylprotein <=> [Protein]-S8-aminomethyldihydrolipoyllysine + CO2 (R03425, EC 1.4.4.2). Catalysed by glycine cleavage system P protein (glycine dehydrogenase): gcvP (H4K34_05500).
2. [Protein]-S8-aminomethyldihydrolipoyllysine + Tetrahydrofolate <=> Dihydrolipoylprotein + 5,10-Methylenetetrahydrofolate + Ammonia (R04125, EC 2.1.2.10). Catalysed by glycine cleavage system T protein (aminomethyltransferase): gcvT (H4K34_01455).
3. Dihydrolipoylprotein => Lipoylprotein. Dihydrolipoylprotein + NAD+ <=> Lipoylprotein + NADH + H+ (R03815, EC 1.8.1.4). Catalysed by dihydrolipoyl dehydrogenase: lpdA (H4K34_00505), lpdA (H4K34_05400).
4. From the substrate of step 2: Glycine + Tetrahydrofolate => Ammonia + 5,10-Methylenetetrahydrofolate. Glycine + Tetrahydrofolate + NAD+ <=> 5,10-Methylenetetrahydrofolate + Ammonia + CO2 + NADH + H+ (R01221, EC 1.4.1.27). Catalysed by glycine cleavage system P protein (glycine dehydrogenase): gcvP; dihydrolipoyl dehydrogenase: lpdA; glycine cleavage system T protein (aminomethyltransferase): gcvT; glycine cleavage system H protein: gcvH (H4K34_10775).

Cysteine biosynthesis, homocysteine + serine => cysteine (module M00338, complete in this genome)
1. L-Serine + L-Homocysteine => L-Cystathionine. L-Serine + L-Homocysteine <=> L-Cystathionine + H2O (R01290, EC 4.2.1.22). Catalysed by cystathionine beta-synthase: H4K34_00650.
2. L-Cystathionine <=> L-Cysteine. L-Cystathionine + H2O <=> L-Cysteine + Ammonia + 2-Oxobutanoate (R01001, EC 4.4.1.1). Catalysed by cystathionine gamma-lyase: H4K34_09470.

Threonine biosynthesis, aspartate => homoserine => threonine (module M00018, partly present)
1. L-Aspartate => 4-Phospho-L-aspartate. ATP + L-Aspartate <=> ADP + 4-Phospho-L-aspartate (R00480, EC 2.7.2.4). Catalysed by aspartate kinase: H4K34_03940.
2. 4-Phospho-L-aspartate => L-Aspartate 4-semialdehyde. L-Aspartate 4-semialdehyde + Orthophosphate + NADP+ <=> 4-Phospho-L-aspartate + NADPH + H+ (R02291, EC 1.2.1.11). Catalysed by aspartate-semialdehyde dehydrogenase: H4K34_08940.
3. L-Aspartate 4-semialdehyde <=> L-Homoserine. L-Homoserine + NAD+ <=> L-Aspartate 4-semialdehyde + NADH + H+ (R01773, EC 1.1.1.3). Catalysed by homoserine dehydrogenase: H4K34_08005. Alternatively: L-Homoserine + NADP+ <=> L-Aspartate 4-semialdehyde + NADPH + H+ (R01775, EC 1.1.1.3). Catalysed by homoserine dehydrogenase: H4K34_08005.
4. L-Homoserine => O-Phospho-L-homoserine. Reaction R01771. No gene is listed for this step.
5. O-Phospho-L-homoserine => L-Threonine. Reaction R01466. No gene is listed for this step.

Serine biosynthesis, glycerate-3P => serine (module M00020, partly present)
1. 3-Phospho-D-glycerate <=> 3-Phosphonooxypyruvate. 3-Phospho-D-glycerate + NAD+ <=> 3-Phosphonooxypyruvate + NADH + H+ (R01513, EC 1.1.1.95). Catalysed by D-3-phosphoglycerate dehydrogenase / 2-oxoglutarate reductase: H4K34_00855, H4K34_04155.
2. 3-Phosphonooxypyruvate <=> O-Phospho-L-serine. O-Phospho-L-serine + 2-Oxoglutarate <=> 3-Phosphonooxypyruvate + L-Glutamate (R04173, EC 2.6.1.52). Catalysed by phosphoserine aminotransferase: serC (H4K34_04160).
3. O-Phospho-L-serine => L-Serine. Reaction R00582. No gene is listed for this step.

Further reactions
* Glycine <=> L-Serine. 5,10-Methylenetetrahydrofolate + Glycine + H2O <=> Tetrahydrofolate + L-Serine (R00945, EC 2.1.2.1). Catalysed by glycine hydroxymethyltransferase: H4K34_00030.
* L-Serine => Pyruvate. L-Serine <=> Pyruvate + Ammonia (R00220, EC 4.3.1.19). Catalysed by threonine dehydratase: H4K34_07615.
* L-Threonine <=> Glycine. L-Threonine <=> Glycine + Acetaldehyde (R00751, EC 4.1.2.48). Catalysed by threonine aldolase: H4K34_12250.
* Glycine <=> L-2-Amino-3-oxobutanoic acid. Acetyl-CoA + Glycine <=> CoA + L-2-Amino-3-oxobutanoic acid (R00371, EC 2.3.1.29). Catalysed by glycine C-acetyltransferase: kbl (H4K34_08575).
* Glycine <=> L-Allothreonine. L-Allothreonine <=> Glycine + Acetaldehyde (R06171, EC 4.1.2.48). Catalysed by threonine aldolase: H4K34_12250.
* L-Allothreonine => L-2-Amino-3-oxobutanoic acid. L-Allothreonine + NADP+ <=> L-2-Amino-3-oxobutanoic acid + NADPH + H+ (R10851, EC 1.1.1.381). Catalysed by 3-hydroxy acid dehydrogenase / malonic semialdehyde reductase: H4K34_06310.
* L-Threonine => 2-Oxobutanoate. L-Threonine <=> 2-Oxobutanoate + Ammonia (R00996, EC 4.3.1.19). Catalysed by threonine dehydratase: H4K34_07615.
* L-Serine => L-Cysteine. L-Serine + Hydrogen sulfide <=> L-Cysteine + H2O (R00891, EC 4.2.1.22). Catalysed by cystathionine beta-synthase: H4K34_00650.
* L-Serine => Phosphatidylserine. CDP-diacylglycerol + L-Serine <=> CMP + Phosphatidylserine (R01800, EC 2.7.8.8). Catalysed by CDP-diacylglycerol---serine O-phosphatidyltransferase: H4K34_12265.
* 2-Phospho-D-glycerate <=> 3-Phospho-D-glycerate (R01518, EC 5.4.2.12). Catalysed by 2,3-bisphosphoglycerate-independent phosphoglycerate mutase: H4K34_03850.

Modules complete in this genome
* Cysteine biosynthesis, homocysteine + serine => cysteine (M00338)
* Glycine cleavage system (M00621)
